Gut microbiome atlas model msp_0191: Porphyrin and chlorophyll metabolism
Organism: unclassified Butyricimonas (metagenomic species pangenome msp_0191)
39 reactions.
The model file names no subsystems; reactions are grouped by the subsystem or pathway that their identifiers have in BiGG, VMH, KEGG or MetaCyc, so a group may be only a fragment of its pathway.

1. 5-Aminolevulinate hydro-lyase(adding 5-aminolevulinate and (rxn00029), EC 4.2.1.24
   2 5-Aminolevulinate => 2 H2O + H+ + Porphobilinogen  (cytosol)

2. Porphobilinogen ammonia-lyase (polymerizing) (rxn00060), EC 2.5.1.61, 4.3.1.8
   H2O + 4 Porphobilinogen => 4 NH3 + Hydroxymethylbilane  (cytosol)

3. Hydroxymethylbilane hydro-lyase(cyclizing) (rxn02264), EC 4.2.1.75
   Hydroxymethylbilane <=> H2O + UroporphyrinogenIII  (cytosol)

4. S-Adenosyl-L-methionine:uroporphyrin-III C-methyltransferase (rxn02287), EC 2.1.1.107
   2 S-Adenosyl-L-methionine + UroporphyrinogenIII <=> 2 S-Adenosyl-homocysteine + 2 H+ + Precorrin 2  (cytosol)

5. S-Adenosyl-L-methionine:precorrin-4 C20-methyltransferase (rxn02775), EC 2.1.1.130
   S-Adenosyl-L-methionine + H+ + Precorrin 2 <=> S-Adenosyl-homocysteine + Precorrin 3A  (cytosol)

6. S-Adenosyl-L-methionine:1-precorrin-6Y C5,15-methyltransferase (rxn03491), EC 2.1.1.132
   2 S-Adenosyl-L-methionine + Precorrin 6B <=> CO2 + 2 S-Adenosyl-homocysteine + 2 H+ + Precorrin 8  (cytosol)

7. S-Adenosyl-L-methionine:precorrin-3B C17-methyltransferase (rxn03513), EC 2.1.1.131
   S-Adenosyl-L-methionine + Precorrin 3B <=> S-Adenosyl-homocysteine + 2 H+ + Precorrin 4  (cytosol)

8. S-adenosyl-L-methionine:precorrin-4 C11 methyltransferase (rxn03514), EC 2.1.1.133
   S-Adenosyl-L-methionine + Precorrin 4 <=> S-Adenosyl-homocysteine + H+ + Precorrin 5  (cytosol)

9. precorrin-3B C17-methyltransferase (rxn04047), EC 2.1.1.131
   S-Adenosyl-L-methionine + Cobalt-precorrin 3 <=> S-Adenosyl-homocysteine + H+ + Cobalt-precorrin 4  (cytosol)

10. cobalt-precorrin-4 methyltransferase (rxn04048), EC 2.1.1.133
   S-Adenosyl-L-methionine + Cobalt-precorrin 4 <=> S-Adenosyl-homocysteine + Cobalt-precorrin 5  (cytosol)

11. rxn07587, EC 2.1.1.195
   S-Adenosyl-homocysteine + H+ + Cobalt-precorrin 6 => S-Adenosyl-L-methionine + Cobalt-precorrin 5B  (cytosol)

12. coproporphyrinogen-III:S-adenosyl-L-methionine (rxn04704), EC 1.3.99.22
   2 S-Adenosyl-L-methionine + CoproporphyrinogenIII <=> 2 CO2 + 2 L-Methionine + ProtoporphyrinogenIX + 2 5'-Deoxyadenosine  (cytosol)

13. S-adenosyl-L-methionine:cobalt-factor-II C20-methyltransferase (rxn14270), EC 2.1.1.151
   S-Adenosyl-L-methionine + Cobalt-precorrin 2 <=> S-Adenosyl-homocysteine + Cobalt-factor III  (cytosol)

14. rxn07586, EC 3.7.1.12
   H+ + Acetaldehyde + Cobalt-precorrin 5B => H2O + Cobalt-precorrin 5  (cytosol)

15. Precorrin 8X 11,12-methylmutase (rxn03512), EC 5.4.1.2
   H+ + Precorrin 8 <=> Hydrogenobyrinate  (cytosol)

16. rxn06887, EC 6.3.5.9
   2 H2O + 2 ATP + 2 L-Glutamine + Hydrogenobyrinate <=> 2 ADP + 2 Phosphate + 2 L-Glutamate + 2 H+ + Hydrogenobyrinate diamide  (cytosol)

17. adenosylcobyric acid synthase (glutamine-hydrolysing) (rxn03540), EC 6.3.5.10
   4 H2O + 4 ATP + 4 L-Glutamine + Adenosyl cobyrinate diamide <=> 4 ADP + 4 Phosphate + 4 L-Glutamate + 4 H+ + Adenosylcobyric acid  (cytosol)

18. L-Glutamate:tRNA(Glu) ligase (AMP-forming) (rxn06937), EC 6.1.1.17, 6.1.1.24
   ATP + L-Glutamate + H+ + tRNA-Glu => PPi + AMP + L-Glutamyl-tRNA-Glu  (cytosol)

19. L-glutamate-semialdehyde: NADP+ (rxn06591), EC 1.2.1.70
   NADPH + H+ + L-Glutamyl-tRNA-Glu <=> NADP + L-Glutamate1-semialdehyde + tRNA-Glu  (cytosol)

20. (S)-4-Amino-5-oxopentanoate 4,5-aminomutase (rxn01629), EC 5.4.3.8
   5-Aminolevulinate <=> L-Glutamate1-semialdehyde  (cytosol)

21. rxn06979, EC 6.3.1.-
   2 H2O + 2 ATP + 2 L-Glutamine + Cobyrinate <=> 2 ADP + 2 Phosphate + 2 L-Glutamate + 2 H+ + Cob(II)yrinate diamide  (cytosol)

22. cobaltochelatase (rxn10476), EC 6.6.1.2
   H2O + ATP + Co2+ + Hydrogenobyrinate diamide <=> ADP + Phosphate + 2 H+ + Cob(II)yrinate diamide  (cytosol)

23. adenosylcobyric acid:(R)-1-aminopropan-2-yl phosphate ligase (rxn04384), EC 6.3.1.10
   ATP + (R)-1-Aminopropan-2-yl phosphate + Adenosylcobyric acid <=> ADP + Phosphate + 2 H+ + Adenosyl cobinamide phosphate  (cytosol)

24. Adenosyl cobinamide kinase (rxn03536), EC 2.7.1.156
   ADP + H+ + Adenosyl cobinamide phosphate => ATP + Adenosyl cobinamide  (cytosol)

25. ATP:cobinamide Cobeta-adenosyltransferase (rxn05029), EC 2.5.1.17
   Triphosphate + Adenosyl cobinamide => ATP + Cobinamide  (cytosol)

26. adenosylcobyric acid:(R)-1-aminopropan-2-ol ligase (ADP-forming) (rxn05054), EC 6.3.1.10
   ADP + Phosphate + H+ + Adenosyl cobinamide => ATP + 1-Aminopropan-2-ol + Adenosylcobyric acid  (cytosol)

27. Adenosyl cobinamide phosphate guanyltransferase (rxn03537), EC 2.7.7.62
   GTP + H+ + Adenosyl cobinamide phosphate <=> PPi + Adenosylcobinamide-GDP  (cytosol)

28. Adenosylcobalamin 5'-phosphate synthase (rxn03538), EC 2.7.8.26
   alpha-Ribazole + Adenosylcobinamide-GDP <=> GMP + Calomide  (cytosol)

29. cob(I)alamin adenosyltransferase (rxn08194), EC 2.5.1.17
   ATP + Cbl <=> Calomide + Triphosphate  (cytosol)

30. ATP:cob(I)yrinic acid-a,c-diamide Cobeta-adenosyltransferase (rxn03535), EC 2.5.1.17
   Triphosphate + Adenosyl cobyrinate diamide => ATP + Cob(I)yrinate diamide  (cytosol)

31. rxn04413, EC 2.7.1.156
   GDP + H+ + Adenosyl cobinamide phosphate => GTP + Adenosyl cobinamide  (cytosol)

32. Fe(II):oxygen oxidoreductase (rxn00056), EC 1.16.3.1
   O2 + 4 H+ + 4 Fe2+ => 2 H2O + 4 fe3  (cytosol)

33. Bilirubin:NAD+ oxidoreductase (rxn01722), EC 1.3.1.24
   NADH + H+ + Biliverdin => NAD + Bilirubin  (cytosol)

34. Bilirubin:NADP+ oxidoreductase (rxn01723), EC 1.3.1.24
   NADPH + H+ + Biliverdin => NADP + Bilirubin  (cytosol)

35. Nicotinate-nucleotide:dimethylbenzimidazole (rxn02897), EC 2.4.2.21
   Nicotinate ribonucleotide + Dimethylbenzimidazole <=> H+ + Niacin + alpha-Ribazole 5'-phosphate  (cytosol)

36. alpha-ribazole 5-phosphate phosphatase (rxn03150), EC 3.1.3.73
   H2O + alpha-Ribazole 5'-phosphate => Phosphate + H+ + alpha-Ribazole  (cytosol)

37. sirohydrochlorin cobalt-lyase (rxn04045), EC 4.99.1.3
   Cobalt-precorrin 2 => 2 H+ + Co2+ + Sirohydrochlorin  (cytosol)

38. precorrin-8X methylmutase (rxn04052), EC 5.4.1.2
   Cobalt-precorrin 8 <=> Cobyrinate  (cytosol)

39. L-threonine-O-3-phosphate carboxy-lyase (rxn04385), EC 4.1.1.81
   H+ + L-Threonine phosphate => CO2 + (R)-1-Aminopropan-2-yl phosphate  (cytosol)